# Protein homeostasis > proteolysis > serine-type peptidase activities > S8-class protease (subtilisin) families > protease (SBT1)

Organism: Brassica rapa
Source: MapMan bin assignment (PLAZA 5.0)

Genes assigned to this bin (14):
- BraA03t15397Z
- BraA10t42526Z
- BraA02t08353Z
- BraA09t36007Z
- BraA05t22348Z
- BraA04t17826Z
- BraA05t22325Z
- BraA07t29377Z
- BraA09t36590Z
- BraA07t28430Z
- BraA10t43038Z
- BraA03t13018Z
- BraA01t03998Z
- BraA10t42298Z

Identifier: 19.4.2.1.1
Parent bin: Protein homeostasis > proteolysis > serine-type peptidase activities > S8-class protease (subtilisin) families
